phaeogem Chrysoparadoxa australica: ethylene biosynthesis V (engineered)
Organism: Chrysoparadoxa australica
5 reactions and 30 genes.

1. 2-Phospho-D-glycerate hydro-lyase (2PGADEHYDRAT-RXN)
   2-phospho-D-glycerate <=> phosphoenolpyruvate + H2O  (cytosol)
   Genes: (C_australica_Contig_95_10_1) or (C_australica_Contig_226_6_1) or (C_australica_Contig_1016_1_1) or (C_australica_Contig_8211_1_1) or (C_australica_Contig_226_5_1 and C_australica_Contig_226_6_1) or (C_australica_Contig_226_5_1) or (C_australica_Contig_8211_1_1 and C_australica_Contig_95_10_1)

2. phosphoenolpyruvate carboxylase (PEPCARBOX-RXN)
   phosphoenolpyruvate + hydrogencarbonate => phosphate + oxaloacetate  (cytosol)
   Genes: (C_australica_Contig_6340_1_1) or (C_australica_Contig_870_2_1) or (C_australica_Contig_10_13_1) or (C_australica_Contig_6340_1_1 and C_australica_Contig_10_13_1)

3. Citrate oxaloacetate-lyase ((pro-3S)-CH2COO- -> acetyl-CoA) (CITSYN-RXN)
   acetyl-CoA + H2O + oxaloacetate => citrate + CoA + H+  (cytosol)
   Genes: (C_australica_Contig_1769_1_1 and C_australica_Contig_3970_1_1) or (C_australica_Contig_54_25_1) or (C_australica_Contig_3970_1_1) or (C_australica_Contig_10133_3_1 and C_australica_Contig_20566_1_1) or (C_australica_Contig_10133_3_1 and C_australica_Contig_20566_1_1 and C_australica_Contig_3970_1_1 and C_australica_Contig_1769_1_1 and C_australica_Contig_16221_1_1)

4. 2-Phospho-D-glycerate 2,3-phosphomutase (3PGAREARR-RXN)
   2-phospho-D-glycerate <=> 3-phospho-D-glycerate  (cytosol)
   Genes: (C_australica_Contig_4505_1_1) or (C_australica_Contig_1574_2_1) or (C_australica_Contig_845_6_1) or (C_australica_Contig_4409_1_1) or (C_australica_Contig_7884_1_1) or (C_australica_Contig_80_15_3) or (C_australica_Contig_259_5_1) or (C_australica_Contig_1013_1_3) or (C_australica_Contig_368_8_1) or (C_australica_Contig_213_12_2) or (C_australica_Contig_3270_2_1) or (C_australica_Contig_5922_1_1)

5. IDH (ambiguous) (ISOCITDEH-RXN)
   D-threo-isocitrate + NADP+ <=> 2-oxoglutarate + CO2 + NADPH  (cytosol)
   Genes: (C_australica_Contig_490_7_1) or (C_australica_Contig_3987_2_1) or (C_australica_Contig_8438_1_1) or (C_australica_Contig_21769_1_1)